EMBL GEMs Cohnella kolymensis VKM B 2846, a genome-scale metabolic model of Cohnella kolymensis VKM B 2846: subsystems with one or two reactions
The model file names no subsystems; reactions are grouped by the subsystem or pathway that their identifiers have in BiGG, VMH, KEGG or MetaCyc, so a group may be only a fragment of its pathway.

Aromatic Acid Breakdown
1. HPA permease (3HOXPACt2pp)
   H+ [periplasm] + 3 Hydroxyphenylacetic acid [periplasm] => H+ [cytosol] + 3 Hydroxyphenylacetic acid [cytosol]
   Genes: WP_041061070.1
2. HPA monooxygenase (3HPAOX), EC 1.14.14.9
   H+ + NADH + O2 + 3 Hydroxyphenylacetic acid => H2O + NAD+ + 3-4-Dihydroxyphenylacetate  (cytosol)

Benzoate degradation
1. 3-oxoadipyl-CoA thiolase (3OXCOAT), EC 2.3.1.174
   CoA + 3-Oxoadipyl-CoA => Acetyl-CoA + Succinyl-CoA  (cytosol)
   Genes: WP_041063887.1 or WP_041067547.1

Urea cycle and metabolism of amino groups
1. 4-Aminobutyraldehyde:NAD+ oxidoreductase (4ABUTD), EC 1.2.1.3
   4-Aminobutanal + H2O + NADP+ => 4-Aminobutanoate + 2 H+ + NADPH  (cytosol)
   Genes: WP_041059213.1

Vitamins & Cofactor Biosynthesis
1. [acyl-carrier-protein] phosphodiesterase (ACPpds), EC 3.1.4.14
   Acyl carrier protein + H2O => Apoprotein + H+ + Pantetheine 4'-phosphate  (cytosol)
   Genes: WP_041059242.1

Propanoate metabolism
1. Acetyl-CoA synthase (propionate) (ACS2), EC 6.2.1.17
   ATP + CoA + Propionate (n-C3:0) => AMP + Propanoyl-CoA + Diphosphate  (cytosol)
   Genes: WP_082034259.1

Nucleotide Metabolism
1. Adenylate kinase (Inorganic triphosphate) (ADK2), EC 2.7.4.3
   AMP + Inorganic triphosphate <=> ADP + Diphosphate  (cytosol)
   Genes: WP_041066892.1
2. 5-Methylcytosine aminohydrolase (MCSNAH), EC 3.5.4.1
   H+ + H2O + 5-Methylcytosine <=> Ammonium + Thymine  (cytosol)
   Genes: WP_041066695.1

Nucleotides
1. Adenylate kinase (d form) (ADKd)
   DAMP + DATP <=> 2 DADP  (cytosol)
   Genes: WP_041066892.1
2. Sulfate adenylyltransferase (SADT), EC 2.7.7.4
   ATP + H+ + Sulfate => Adenosine 5'-phosphosulfate + Diphosphate  (cytosol)
   Genes: WP_041061978.1

Purine metabolism (De novo)
1. Phosphoribosylaminoimidazole carboxylase  ATP dependent (AIRC1)
   5-amino-1-(5-phospho-D-ribosyl)imidazole + ATP + CO2 + H2O => 5-amino-1-(5-phospho-D-ribosyl)imidazole-4-carboxylate + ADP + 2 H+ + Phosphate  (cytosol)
   Genes: WP_041058748.1 and WP_082033981.1

Stickland Reaction
1. D-alanine transaminase (ALATA_D), EC 2.6.1.21
   2-Oxoglutarate + D-Alanine <=> D-Glutamate + Pyruvate  (cytosol)
   Genes: WP_041058948.1

Redox Metabolism
1. Aldehyde dehydrogenase  formaldehyde  NAD (ALDD1), EC 1.2.1.46
   Formaldehyde + H2O + NAD+ => Formate + 2 H+ + NADH  (cytosol)
   Genes: WP_041062366.1

Tryptophan metabolism
1. Aldehyde dehydrogenase (indole-3-acetaldehyde, NAD) (ALDD20x), EC 1.2.1.3
   H2O + NAD+ + Indole 3 acetaldehyde => 2 H+ + NADH + Indole 3 acetate  (cytosol)
   Genes: WP_041060438.1
2. Tryptophan transaminase (TRPTA), EC 2.6.1.27
   2-Oxoglutarate + L-Tryptophan <=> L-Glutamate + Indolepyruvate  (cytosol)
   Genes: WP_041062749.1 or WP_041062912.1 or WP_041067855.1

Purine metabolism
1. Allantoin transport in via proton symport (ALLTNt2r)
   Allantoin [extracellular space] + H+ [extracellular space] <=> Allantoin [cytosol] + H+ [cytosol]
2. Nucleoside diphosphate kinase  ATPIDP (NDPK9), EC 2.7.4.6
   ATP + IDP => ADP + ITP  (cytosol)
   Genes: WP_041066011.1

Alternate Carbon and Nitrogen source, Amines and Polyamines Metabolism
1. Betaine-aldehyde dehydrogenase (BETALDHy), EC 1.2.1.8
   Betaine aldehyde + H2O + NADP+ => Glycine betaine + 2 H+ + NADPH  (cytosol)
   Genes: WP_082033974.1
2. CHOLINE-SULFATASE-RXN (CHOLSH), EC 3.1.6.6
   H2O + Choline sulfate => Choline + H+ + Sulfate  (cytosol)
   Genes: WP_041058347.1

Butanoate metabolism
1. R R  butanediol dehydrogenase (BTDD_RR), EC 1.1.1.4
   NAD+ + R R 2 3 Butanediol <=> H+ + NADH + R Acetoin  (cytosol)
   Genes: WP_041059233.1
2. HCO3 equilibration reaction (HCO3E), EC 4.2.1.1
   CO2 + H2O <=> H+ + Bicarbonate  (cytosol)
   Genes: WP_041066248.1 (can also be spontaneous)

Cellulose Metabolism
1. Cellobiose phosphorylase (CEPA), EC 2.4.1.20
   Phosphate + Cellobiose <=> D-Glucose 1-phosphate + D-Glucose  (cytosol)
   Genes: WP_041060212.1

Other function
1. Choline dehydrogenase  FAD dependent (CHOLD2), EC 1.1.99.1
   Choline + FAD => Betaine aldehyde + FADH2  (cytosol)
   Genes: WP_052475864.1

Membrane bioenergetics
1. Menaquinol oxidase  71 protons (CYTB_B2)
   2 H+ [cytosol] + 0.5 O2 [cytosol] + Menaquinol 7 [cytosol] => H2O [cytosol] + 2 H+ [extracellular space] + Menaquinone 7 [cytosol]
   Genes: WP_041061108.1 and WP_041061111.1
2. FMN reductase  NADPH dependent (FMNRy)
   FMN + H+ + NADPH => NADP+ + Flavin mononucleotide reduced  (cytosol)

Secondary transporters
1. 2-dehydro-3-deoxy-D-gluconate transport via proton symport, reversible (DDGLCNt2r)
   2-Dehydro-3-deoxy-D-gluconate [extracellular space] + H+ [extracellular space] <=> 2-Dehydro-3-deoxy-D-gluconate [cytosol] + H+ [cytosol]
2. D sorbitol transport in via proton symport (SBTt2)
   H+ [extracellular space] + D-Sorbitol [extracellular space] => H+ [cytosol] + D-Sorbitol [cytosol]

Lysine biosynthesis
1. Dihydrodipicolinate reductase (NADH) reversible (DHDPRx_r), EC 1.3.1.26
   2,3-Dihydrodipicolinate + H+ + NADH <=> NAD+ + 2,3,4,5-Tetrahydrodipicolinate  (cytosol)

Folate biosynthesis
1. Dihydroneopterin aldolase (DHNPA_1)
   Dihydroneopterin => Glycolaldehyde + 2 Amino 4 hydroxy 6 hydroxymethyl 7 8 dihydropteridine  (cytosol)
   Genes: WP_041065623.1
2. Dihydropteroate synthase (DHPS)
   4-Aminobenzoate + 2 Amino 4 hydroxy 6 hydroxymethyl 7 8 dihydropteridine => Dihydropteroate + H2O  (cytosol)
   Genes: WP_041065621.1

UTP/CTP de novo Synthesis
1. DHORD3, EC 1.3.3.1
   (S)-Dihydroorotate + Menaquinone 6 <=> Orotate + Menaquinol 6  (cytosol)
   Genes: WP_041060183.1

Riboflavin metabolism
1. GTP cyclohydrolase II (GTPCII)
   GTP + 3 H2O => Formate + 2 H+ + Diphosphate + 2 5 Diamino 6 hydroxy 4 5 phosphoribosylamino pyrimidine  (cytosol)
   Genes: WP_041066143.1
2. Diaminohydroxyphosphoribosylaminopyrimidine deaminase (DHPPDA)
   H+ + H2O + 2 5 Diamino 6 hydroxy 4 5 phosphoribosylamino pyrimidine => 5-Amino-6-(5'-phosphoribosylamino)uracil + Ammonium  (cytosol)
   Genes: WP_041066147.1

Fructose and mannose metabolism
1. D Fructose 1 phosphate D glyceraldehyde 3 phosphate lyase (FBA2), EC 4.1.2.13
   D-Fructose 1-phosphate <=> Dihydroxyacetone phosphate + D-Glyceraldehyde  (cytosol)
   Genes: WP_041061480.1 or WP_041066798.1
2. D sorbitol dehydrogenase  D fructose producing (SBTD_D2), EC 1.1.1.15
   NAD+ + D-Sorbitol => D-Fructose + H+ + NADH  (cytosol)
   Genes: WP_041059233.1 or WP_041062442.1 or WP_052476308.1

Methane metabolism
1. Formate dehydrogenase (FDH), EC 1.2.1.2
   Formate + NAD+ => CO2 + NADH  (cytosol)
   Genes: (WP_041059101.1 and WP_041059754.1) or (WP_041059286.1 and WP_041059754.1) or (WP_041059754.1 and WP_041059786.1)

TCA cycle
1. FRD5, EC 1.3.99.1
   Fumarate + Menaquinol 6 => Succinate + Menaquinone 6  (cytosol)
   Genes: WP_041067487.1 and WP_041067490.1 and WP_082034382.1
2. Pyruvate dehydrogenase (dihydrolipoamide dehydrogenase) reversible (PDHcr), EC 1.8.1.4
   NAD+ + Dihydrolipoamide => H+ + NADH + Lipoamide  (cytosol)
   Genes: WP_041065741.1

One carbon pool by folate
1. Glycine cleavage complex (GCCb), EC 2.1.2.10
   5,6,7,8-Tetrahydrofolate + S Aminomethyldihydrolipoylprotein => 5,10-Methylenetetrahydrofolate + Ammonium + Dihydrolipolprotein  (cytosol)
   Genes: WP_041059405.1

Putative Transporters
1. 4-aminobutyrate/glutamate antiport (GLUABUTt7)
   4-Aminobutanoate [cytosol] + L-Glutamate [extracellular space] <=> L-Glutamate [cytosol] + 4-Aminobutanoate [extracellular space]

Glycogen Metabolism
1. Glycogen hydrolysis by samylases (GLYCOe)
   1124 H2O + Glycogen (n=1500 repeat units) (glc alpha 1,4/6 glc) => 750 D-Glucose + 375 Maltose  (extracellular space)
   Genes: WP_041060889.1

Calvin cycle/Pentose phosphate pathway
1. Glyoxalase I; Ni-dependent (GLYOX_1), EC 4.4.1.5
   (R)-S-Lactoylglutathione <=> Reduced glutathione + Methylglyoxal  (cytosol)

Glutathione metabolism
1. Glutathione peridoxase (GTHPi), EC 1.11.1.9
   2 Reduced glutathione + Hydrogen peroxide => Oxidized glutathione + 2 H2O  (cytosol)
   Genes: WP_041067151.1

Glycine, serine, alanine, and threonine metabolism
1. HSDx, EC 1.1.1.3
   L-Homoserine + NAD+ <=> L-Aspartate 4-semialdehyde + H+ + NADH  (cytosol)

Citrate cycle (TCA cycle)
1. Isocitrate dehydrogenase (NAD) (ICDHx), EC 1.1.1.41
   Isocitrate + NAD+ <=> 2-Oxoglutarate + CO2 + NADH  (cytosol)

Fatty acid elongation
1. B-ketoacyl synthetase (palmitate, n-C16:0) (KAS8), EC 2.3.1.85
   Acetyl-CoA + 20 H+ + 7 Malonyl-CoA + 14 NADPH => 7 CO2 + 8 CoA + 6 H2O + Hexadecanoate (n-C16:0) + 14 NADP+  (cytosol)
   Genes: WP_041064578.1 and WP_041064586.1

1 2 Propanediol Catabolism
1. Methylmalonate-semialdehyde dehydrogenase (propanol) (MMSAD2), EC 1.2.1.87
   CoA + NAD+ + Propanal <=> H+ + NADH + Propanoyl-CoA  (cytosol)
   Genes: WP_041063059.1

Inositol Metabolism
1. Methylmalonate-semialdehyde dehydrogenase (malonic semialdehyde) (MMSAD3), EC 1.2.1.27
   CoA + Malonate semialdehyde + NAD+ => Acetyl-CoA + CO2 + NADH  (cytosol)
   Genes: WP_041063059.1

Vitamins and Cofactor Biosynthesis
1. 5,10-methylenetetrahydrofolate reductase (FADH2) (MTHFR), EC 1.7.99.5
   FADH2 + H+ + 5,10-Methylenetetrahydrofolate => 5-Methyltetrahydrofolate + FAD  (cytosol)
2. Phosphopantothenate-cysteine ligase (PPNCL), EC 6.3.2.5
   D-4'-Phosphopantothenate + CTP + L-Cysteine => N-((R)-4-Phosphopantothenoyl)-L-cysteine + CDP + H+ + Phosphate  (cytosol)
   Genes: WP_041064509.1

Nicotinate and nicotinamide metabolism
1. NAPRTase (NAPRT), EC 2.4.2.11
   H+ + Nicotinate + 5-Phospho-alpha-D-ribose 1-diphosphate => Nicotinate D-ribonucleotide + Diphosphate  (cytosol)
   Genes: WP_041059257.1

NAD Metabolism
1. Nicotinamide ribonucleotide phosphohydrolase (NMNHYD), EC 3.1.3.5
   H2O + NMN => Phosphate + N Ribosylnicotinamide C11H15N2O5  (cytosol)
   Genes: WP_052476008.1
2. Purine nucleoside phosphorylase (PNP), EC 2.4.2.1
   Phosphate + N Ribosylnicotinamide C11H15N2O5 <=> H+ + Nicotinamide + Alpha-D-Ribose 1-phosphate  (cytosol)
   Genes: WP_041060130.1 or WP_041067139.1

Biomass and maintenance functions
1. Nucleoside-triphosphatase (ATP) (NTP1), EC 3.6.4.9
   ATP + H2O => ADP + H+ + Phosphate  (cytosol)
   Genes: WP_041058149.1 or WP_041063961.1 or WP_041064525.1 or WP_041065592.1
2. ATP maintenance requirement (ATPM), EC 3.6.1.15, 3.6.1.3, 3.6.1.5
   ATP + H2O => ADP + H+ + Phosphate  (cytosol)
   Genes: none (spontaneous)

Nitrite metabolism
1. NTRARz
   Nitrate + Reduced thioredoxin => H2O + Nitrite + Oxidized thioredoxin  (cytosol)
   Genes: WP_041062755.1

Gluconeogenesis
1. Pyruvate dehydrogenase (lipoamide) (PDHa), EC 1.2.4.1
   H+ + Pyruvate + Lipoamide => CO2 + S-Acetyldihydrolipoamide  (cytosol)
2. Pyruvate dehydrogenase (dihydrolipoamide) reversible (PDHbr), EC 2.3.1.12
   CoA + S-Acetyldihydrolipoamide <=> Acetyl-CoA + Dihydrolipoamide  (cytosol)

Vitamin B6 metabolism
1. Pyridoxine oxidase (PYDXNO), EC 1.4.3.5
   O2 + Pyridoxine => Hydrogen peroxide + Pyridoxal  (cytosol)

ATP-driven transport
1. Raffinose transport via ABC system (import) (RAFFabc)
   ATP [cytosol] + H2O [cytosol] + Raffinose [extracellular space] => ADP [cytosol] + H+ [cytosol] + Phosphate [cytosol] + Raffinose [cytosol]
2. L-serine transport via ABC system (SERabc)
   ATP [cytosol] + H2O [cytosol] + L-Serine [extracellular space] => ADP [cytosol] + H+ [cytosol] + Phosphate [cytosol] + L-Serine [cytosol]

Raffinose Metabolism
1. Raffinose hydrolyzing enzyme (RAFH), EC 3.2.1.26
   H2O + Raffinose => D-Fructose + Melibiose  (cytosol)
   Genes: WP_082034124.1

Alternate Carbon source
1. Raffinose hydrolase (RAFHpp), EC 3.2.1.26
   H2O + Raffinose => D-Fructose + Melibiose  (periplasm)
   Genes: WP_082034124.1

Pentose and glucuronate interconversions
1. RBK Dr (RBK_Dr), EC 2.7.1.16, 2.7.1.47
   ATP + D-Ribulose => ADP + H+ + D-Ribulose 5-phosphate  (cytosol)

Glycogen and sucrose metabolism
1. Sucrose phosphate synthase (SPS), EC 2.4.1.14
   D-Fructose 6-phosphate + UDPglucose => H+ + Sucrose 6-phosphate + UDP  (cytosol)

Oxidoreduction of electron transfer metabolites
1. Succinyl-coA reductase (NADPH) (SSCOARy), EC 1.2.1.76
   H+ + NADPH + Succinyl-CoA <=> CoA + NADP+ + Succinic semialdehyde  (cytosol)
   Genes: WP_041064832.1

SUCC transport
1. Succinate transport via ABC system (SUCCabc)
   ATP [cytosol] + H2O [cytosol] + Succinate [extracellular space] => ADP [cytosol] + H+ [cytosol] + Phosphate [cytosol] + Succinate [cytosol]
   Genes: WP_041059230.1

Cofactor and Prosthetic Group Metabolism
1. Hydrogen peroxide reductase (thioredoxin) (THIORDXi), EC 1.11.1.16
   Hydrogen peroxide + Reduced thioredoxin => 2 H2O + Oxidized thioredoxin  (cytosol)
   Genes: (WP_041058755.1 and WP_082034032.1) or (WP_041062104.1 and WP_041062755.1)

Aminosugar metabolism
1. UDP-N-acetyl-D-glucosamine 2-epimerase (Hydrolysis) (UAG2EMA), EC 5.1.3.7
   H2O + UDP-N-acetyl-D-glucosamine => N-Acetyl-D-mannosamine + H+ + UDP  (cytosol)
   Genes: WP_041061149.1